Malonyl-CoA biosynthesis in Nonomuraea endophytica

Class: Lipid metabolism. Proteins placed by automatic annotation (unreviewed entries).

Sub-pathway: malonyl-CoA from acetyl-CoA
Step 1 of 1: acetyl-CoA carboxytransferase (EC 2.1.3.15). Genes: accD (HNR40_005905, A0A7W8A8W7), accD (HNR40_002596, A0A7W8EF66), accA (HNR40_007808, A0A7W8EKB1)
  N(6)-carboxybiotinyl-L-lysyl-[protein] + acetyl-CoA = N(6)-biotinyl-L-lysyl-[protein] + malonyl-CoA [RHEA:54728]
